Biogenic amine synthesis
Bos taurus pathway, WikiPathways WP550
This pathway was inferred from Homo sapiens pathway WP550.gpml (WP550_r140991) with a 100.0% conversion rate.
Classified as: biogenic amine biosynthetic pathway; amine neurotransmitter metabolic pathway

Biogenic amines are one of two broad classes of classical neurotransmitters (the other being amino acids) and include: acetylcholine, serotonin, histamine, and the catecholamines epinephrine, norepinephrine, and dopamine.

Source: http://www.whatislife.com/reader2/Metabolism/pathway/Neurotransmitter.html

Proteins on this pathway have targeted assays available via the CPTAC Assay Portal

How the pathway is wired:
- Phenylalanine leads to Tyrosine (catalysed by PAH)
- Tyrosine leads to L-DOPA (catalysed by TH)
- L-DOPA leads to Dopamine (catalysed by DDC)
- Dopamine leads to Norepinephrine (catalysed by DBH)
- Dopamine leads to degradation (also taking part, side not shown in the drawing: Norepinephrine, Epinephrine; catalysed by (COMT, MAOA); dashed line)
- Norepinephrine leads to Epinephrine (catalysed by PNMT)
- Tryptophan leads to 5-hydroxy-tryptophan (catalysed by TPH1)
- 5-hydroxy-tryptophan leads to Serotonin (catalysed by DDC)
- Serotonin leads to Acetylserotonin (catalysed by AANAT)
- Serotonin leads to degradation (catalysed by MAOA; dashed line)
- Acetylserotonin leads to Melatonin (catalysed by ASMT)
- Choline leads to Acetylcholine (catalysed by CHAT)
- Acetylcholine leads to degradation (catalysed by ACHE; dashed line)
- Histidine leads to Histamine (catalysed by (DDC, HDC))
- Glutamate leads to GABA (catalysed by (GAD2, GAD1))

Members (15): GAD2, DDC, TPH1, HDC, DBH, TH, PNMT, ACHE, COMT, PAH, CHAT, AANAT, GAD1, MAOA, ASMT

Compounds: Choline (CAS 62-49-7), Epinephrine (HMDB0000068), 5-hydroxy-tryptophan (CAS 4350-09-8), Acetylserotonin (CAS 1210-83-9), GABA (HMDB0000112), L-DOPA (CAS 59-92-7), Histidine (CAS 71-00-1), Dopamine (CAS 62-31-7), Acetylcholine (CAS 51-84-3), Tyrosine (CAS 60-18-4), Serotonin (CAS 50-67-9), Phenylalanine (CAS 63-91-2), Melatonin (HMDB0001389), Glutamate (CAS 56-86-0), Tryptophan (CAS 73-22-3), Norepinephrine (CAS 51-41-2), Histamine (CAS 51-45-6)

Diagram labels: Synthesis pathways for biogenic amines follow solid arrows through enzymatic steps, while degradation steps follow dashed arrows.
References:
- Purves, Dale et al. (2001) Neuroscience http://www.ncbi.nlm.nih.gov/bookshelf/br.fcgi?book=neurosci&part=A405. ISBN 9780878937424